Organism: Marmota marmota marmota. Proteins placed by automatic annotation (unreviewed entries).

Member: Delta(14)-sterol reductase (EC 1.3.1.70). Genes: TM7SF2 (A0A8C5ZAP1)
  4,4-dimethyl-5alpha-cholesta-8,24-dien-3beta-ol + NADP(+) = 4,4-dimethyl-5alpha-cholesta-8,14,24-trien-3beta-ol + NADPH + H(+) [RHEA:18561]
  5alpha-cholest-8,14-dien-3beta-ol + NADPH + H(+) = 5alpha-cholest-8-en-3beta-ol + NADP(+) [RHEA:46456]
  4,4-dimethyl-8,14-cholestadien-3beta-ol + NADPH + H(+) = 4,4-dimethyl-5alpha-cholest-8-en-3beta-ol + NADP(+) [RHEA:46812]
Member: Delta(14)-sterol reductase (EC 1.3.1.70). Genes: ENSMMMG00000007779.1 (A0A8C5Z289)
  4,4-dimethyl-5alpha-cholesta-8,24-dien-3beta-ol + NADP(+) = 4,4-dimethyl-5alpha-cholesta-8,14,24-trien-3beta-ol + NADPH + H(+) [RHEA:18561]
  4,4-dimethyl-8,14-cholestadien-3beta-ol + NADPH + H(+) = 4,4-dimethyl-5alpha-cholest-8-en-3beta-ol + NADP(+) [RHEA:46812]
  5alpha-cholest-8,14-dien-3beta-ol + NADPH + H(+) = 5alpha-cholest-8-en-3beta-ol + NADP(+) [RHEA:46456]
Member: diphosphomevalonate decarboxylase (EC 4.1.1.33). Genes: MVD (A0A8C5ZAK7)
  (R)-5-diphosphomevalonate + ATP = isopentenyl diphosphate + ADP + CO2 + phosphate [RHEA:23732]
Member: 7-dehydrocholesterol reductase (EC 1.3.1.21); cholesterol-5,6-oxide hydrolase (EC 3.3.2.11). Genes: DHCR7 (A0A8C5YVE8)
  cholesterol + NADP(+) = 7-dehydrocholesterol + NADPH + H(+) [RHEA:23984]
  7-dehydrodesmosterol + NADPH + H(+) = desmosterol + NADP(+) [RHEA:46740]
  5,6beta-epoxy-5beta-cholestan-3beta-ol + H2O = 5alpha-cholestane-3beta,5,6beta-triol [RHEA:15113]
  5,6alpha-epoxy-5alpha-cholestan-3beta-ol + H2O = 5alpha-cholestane-3beta,5,6beta-triol [RHEA:11964]
Member: Delta(14)-sterol reductase (EC 1.3.1.70). Genes: TM7SF2 (A0A8C5Z9T4)
  4,4-dimethyl-8,14-cholestadien-3beta-ol + NADPH + H(+) = 4,4-dimethyl-5alpha-cholest-8-en-3beta-ol + NADP(+) [RHEA:46812]
  4,4-dimethyl-5alpha-cholesta-8,24-dien-3beta-ol + NADP(+) = 4,4-dimethyl-5alpha-cholesta-8,14,24-trien-3beta-ol + NADPH + H(+) [RHEA:18561]
  5alpha-cholest-8,14-dien-3beta-ol + NADPH + H(+) = 5alpha-cholest-8-en-3beta-ol + NADP(+) [RHEA:46456]
Member: Delta(14)-sterol reductase (EC 1.3.1.70). Genes: ENSMMMG00000007779.1 (A0A8C5Z7F3), LBR (A0A8C6AC67)
  4,4-dimethyl-8,14-cholestadien-3beta-ol + NADPH + H(+) = 4,4-dimethyl-5alpha-cholest-8-en-3beta-ol + NADP(+) [RHEA:46812]
  5alpha-cholest-8,14-dien-3beta-ol + NADPH + H(+) = 5alpha-cholest-8-en-3beta-ol + NADP(+) [RHEA:46456]
  4,4-dimethyl-5alpha-cholesta-8,24-dien-3beta-ol + NADP(+) = 4,4-dimethyl-5alpha-cholesta-8,14,24-trien-3beta-ol + NADPH + H(+) [RHEA:18561]

Pathway: cholesterol biosynthesis (steroid biosynthesis) in Marmota marmota marmota.
